Tetrahydrofolate biosynthesis in Aquiflexum balticum DSM 16537

Class: Cofactor biosynthesis. Proteins placed by automatic annotation (unreviewed entries).

Sub-pathway: 2-amino-4-hydroxy-6-hydroxymethyl-7,8-dihydropteridine diphosphate from 7,8-dihydroneopterin triphosphate
Step 3 of 4: dihydroneopterin aldolase (EC 4.1.2.25). Genes: SAMN00777080_2875 (A0A1W2H5P5)
  7,8-dihydroneopterin = 6-hydroxymethyl-7,8-dihydropterin + glycolaldehyde [RHEA:10540]

Sub-pathway: 5,6,7,8-tetrahydrofolate from 7,8-dihydrofolate
Step 1 of 1: dihydrofolate reductase (EC 1.5.1.3). Genes: SAMN00777080_2907 (A0A1W2H5R0)
  (6S)-5,6,7,8-tetrahydrofolate + NADP(+) = 7,8-dihydrofolate + NADPH + H(+) [RHEA:15009]

Not placed at a step:
Other members. Genes: SAMN00777080_2237 (A0A1W2H4U0)
